A KEGG organism pathway
Organism: Streptomyces solicamelliae (Prokaryotes > Bacteria > Actinomycetota > Streptomyces)
Projected from a reference pathway through KEGG orthologs, so not all of it need apply to this organism.

## Reaction sequence 1
1) 5-Phospho-alpha-D-ribose 1-diphosphate + L-Glutamine => 5-Phosphoribosylamine. 5-Phosphoribosylamine + Diphosphate + L-Glutamate <=> L-Glutamine + 5-Phospho-alpha-D-ribose 1-diphosphate + H2O (R01072, EC 2.4.2.14). Catalysed by amidophosphoribosyltransferase: purF (ABZO31_15815).
2) 5-Phosphoribosylamine => 5'-Phosphoribosylglycinamide. ATP + 5-Phosphoribosylamine + Glycine <=> ADP + Orthophosphate + 5'-Phosphoribosylglycinamide (R04144, EC 6.3.4.13). Catalysed by phosphoribosylamine---glycine ligase: purD (ABZO31_15915).
3) 5'-Phosphoribosylglycinamide => 5'-Phosphoribosyl-N-formylglycinamide. 10-Formyltetrahydrofolate + 5'-Phosphoribosylglycinamide <=> Tetrahydrofolate + 5'-Phosphoribosyl-N-formylglycinamide (R04325, EC 2.1.2.2). Catalysed by phosphoribosylglycinamide formyltransferase 1: purN (ABZO31_20320).
4) 5'-Phosphoribosyl-N-formylglycinamide => 2-(Formamido)-N1-(5'-phosphoribosyl)acetamidine. ATP + 5'-Phosphoribosyl-N-formylglycinamide + L-Glutamine + H2O <=> ADP + Orthophosphate + 2-(Formamido)-N1-(5'-phosphoribosyl)acetamidine + L-Glutamate (R04463, EC 6.3.5.3). Catalysed by phosphoribosylformylglycinamidine synthase subunit PurS: purS (ABZO31_15855); phosphoribosylformylglycinamidine synthase subunit PurQ / glutaminase: purQ (ABZO31_15850); phosphoribosylformylglycinamidine synthase subunit PurL: purL (ABZO31_15845).
5) 2-(Formamido)-N1-(5'-phosphoribosyl)acetamidine => Aminoimidazole ribotide. ATP + 2-(Formamido)-N1-(5'-phosphoribosyl)acetamidine <=> ADP + Orthophosphate + Aminoimidazole ribotide (R04208, EC 6.3.3.1). Catalysed by phosphoribosylformylglycinamidine cyclo-ligase: purM (ABZO31_15810).
6) Aminoimidazole ribotide => 5-Carboxyamino-1-(5-phospho-D-ribosyl)imidazole. ATP + Aminoimidazole ribotide + HCO3- <=> ADP + Orthophosphate + 5-Carboxyamino-1-(5-phospho-D-ribosyl)imidazole (R07404, EC 6.3.4.18). Catalysed by 5-(carboxyamino)imidazole ribonucleotide synthase: ABZO31_12815.
7) 5-Carboxyamino-1-(5-phospho-D-ribosyl)imidazole <=> 1-(5-Phospho-D-ribosyl)-5-amino-4-imidazolecarboxylate (R07405, EC 5.4.99.18). Catalysed by 5-(carboxyamino)imidazole ribonucleotide mutase: purE (ABZO31_12810).
8) 1-(5-Phospho-D-ribosyl)-5-amino-4-imidazolecarboxylate <=> 1-(5'-Phosphoribosyl)-5-amino-4-(N-succinocarboxamide)-imidazole. ATP + 1-(5-Phospho-D-ribosyl)-5-amino-4-imidazolecarboxylate + L-Aspartate <=> ADP + Orthophosphate + 1-(5'-Phosphoribosyl)-5-amino-4-(N-succinocarboxamide)-imidazole (R04591, EC 6.3.2.6). Catalysed by phosphoribosylaminoimidazole-succinocarboxamide synthase: ABZO31_15900.
9) 1-(5'-Phosphoribosyl)-5-amino-4-(N-succinocarboxamide)-imidazole <=> 1-(5'-Phosphoribosyl)-5-amino-4-imidazolecarboxamide. 1-(5'-Phosphoribosyl)-5-amino-4-(N-succinocarboxamide)-imidazole <=> Fumarate + 1-(5'-Phosphoribosyl)-5-amino-4-imidazolecarboxamide (R04559, EC 4.3.2.2). Catalysed by adenylosuccinate lyase: purB (ABZO31_03905).
10) 1-(5'-Phosphoribosyl)-5-amino-4-imidazolecarboxamide => 1-(5'-Phosphoribosyl)-5-formamido-4-imidazolecarboxamide. 10-Formyltetrahydrofolate + 1-(5'-Phosphoribosyl)-5-amino-4-imidazolecarboxamide <=> Tetrahydrofolate + 1-(5'-Phosphoribosyl)-5-formamido-4-imidazolecarboxamide (R04560, EC 2.1.2.3). Catalysed by phosphoribosylaminoimidazolecarboxamide formyltransferase / IMP cyclohydrolase: purH (ABZO31_20325).
11) 1-(5'-Phosphoribosyl)-5-formamido-4-imidazolecarboxamide <=> IMP. IMP + H2O <=> 1-(5'-Phosphoribosyl)-5-formamido-4-imidazolecarboxamide (R01127, EC 3.5.4.10). Catalysed by phosphoribosylaminoimidazolecarboxamide formyltransferase / IMP cyclohydrolase: purH.

## Reaction sequence 2
1) Xanthine => Urate. Xanthine + NAD+ + H2O <=> Urate + NADH + H+ (R02103, EC 1.17.1.4). Catalysed by xanthine dehydrogenase small subunit: ABZO31_31200; xanthine dehydrogenase large subunit: xdhB (ABZO31_31205).
2) Urate => 5-Hydroxyisourate. Urate + Oxygen + H2O <=> 5-Hydroxyisourate + Hydrogen peroxide (R02106, EC 1.7.3.3). Catalysed by urate oxidase: pucL (ABZO31_11180), pucL (ABZO31_26825).
3) 5-Hydroxyisourate => 5-Hydroxy-2-oxo-4-ureido-2,5-dihydro-1H-imidazole-5-carboxylate. 5-Hydroxyisourate + H2O <=> 5-Hydroxy-2-oxo-4-ureido-2,5-dihydro-1H-imidazole-5-carboxylate (R06601, EC 3.5.2.17). Catalysed by 5-hydroxyisourate hydrolase: uraH (ABZO31_26820).
4) 5-Hydroxy-2-oxo-4-ureido-2,5-dihydro-1H-imidazole-5-carboxylate => (S)-Allantoin. 5-Hydroxy-2-oxo-4-ureido-2,5-dihydro-1H-imidazole-5-carboxylate <=> (S)-Allantoin + CO2 (R06604, EC 4.1.1.97). Catalysed by 2-oxo-4-hydroxy-4-carboxy-5-ureidoimidazoline decarboxylase: ABZO31_20540, uraD (ABZO31_26815).
5) (S)-Allantoin <=> Allantoate. (S)-Allantoin + H2O <=> Allantoate (R02425, EC 3.5.2.5). Catalysed by allantoinase: allB (ABZO31_26915).
6) Allantoate <=> Urea. Allantoate + H2O <=> (S)-Ureidoglycolate + Urea (R02422, EC 3.5.3.4). Catalysed by allantoicase: alc (ABZO31_10955), alc (ABZO31_26920).

## Reaction sequence 3 (genes listed for only part of it)
1) AMP => IMP. Reaction R00181. No gene is listed for this step.
2) IMP => Inosine. IMP + H2O <=> Inosine + Orthophosphate (R01126, EC 3.1.3.5). Catalysed by 5'-nucleotidase: ABZO31_15420; 5'-nucleotidase: ABZO31_12000.
3) From the substrate of step 1: AMP => Adenosine. AMP + H2O <=> Adenosine + Orthophosphate (R00183, EC 3.1.3.5). Catalysed by 5'-nucleotidase: ABZO31_15420; 5'-nucleotidase: ABZO31_12000.
4) Adenosine => Inosine. Adenosine + H2O <=> Inosine + Ammonia (R01560, EC 3.5.4.4). Catalysed by adenosine deaminase: ABZO31_19615, ABZO31_20725, ABZO31_27385, ABZO31_30985; purine-nucleoside/S-methyl-5'-thioadenosine phosphorylase / adenosine deaminase: pgeF (ABZO31_08135).
5) Inosine <=> Hypoxanthine. Inosine + Orthophosphate <=> Hypoxanthine + alpha-D-Ribose 1-phosphate (R01863, EC 2.4.2.1). Catalysed by purine-nucleoside phosphorylase: ABZO31_20830; purine-nucleoside/S-methyl-5'-thioadenosine phosphorylase / adenosine deaminase: pgeF.
6) Hypoxanthine => Xanthine. Hypoxanthine + NAD+ + H2O <=> Xanthine + NADH + H+ (R01768, EC 1.17.1.4). Catalysed by xanthine dehydrogenase small subunit: ABZO31_31200; xanthine dehydrogenase large subunit: xdhB.
7) Xanthine => Urate. Reaction R02103 (ABZO31_31200, xdhB), as in step 1 of reaction sequence 2.

## Reaction sequence 4
1) IMP => Xanthosine 5'-phosphate. IMP + NAD+ + H2O <=> Xanthosine 5'-phosphate + NADH + H+ (R01130, EC 1.1.1.205). Catalysed by IMP dehydrogenase: guaB (ABZO31_20105), ABZO31_20110.
2) Xanthosine 5'-phosphate => GMP. ATP + Xanthosine 5'-phosphate + Ammonia <=> AMP + Diphosphate + GMP (R01230, EC 6.3.5.2). Catalysed by GMP synthase (glutamine-hydrolysing): guaA (ABZO31_20180). Alternatively: ATP + Xanthosine 5'-phosphate + L-Glutamine + H2O <=> AMP + Diphosphate + GMP + L-Glutamate (R01231, EC 6.3.5.2). Catalysed by GMP synthase (glutamine-hydrolysing): guaA.
3) GMP <=> GDP. ATP + GMP <=> ADP + GDP (R00332, EC 2.7.4.8). Catalysed by guanylate kinase: gmk (ABZO31_04880).
4) GDP <=> GTP. ATP + GDP <=> ADP + GTP (R00330, EC 2.7.4.6). Catalysed by nucleoside-diphosphate kinase: ndk (ABZO31_10775).

## Reaction sequence 5
1) IMP => N6-(1,2-Dicarboxyethyl)-AMP. GTP + IMP + L-Aspartate <=> GDP + Orthophosphate + N6-(1,2-Dicarboxyethyl)-AMP (R01135, EC 6.3.4.4). Catalysed by adenylosuccinate synthase: ABZO31_17915.
2) N6-(1,2-Dicarboxyethyl)-AMP => AMP. N6-(1,2-Dicarboxyethyl)-AMP <=> Fumarate + AMP (R01083, EC 4.3.2.2). Catalysed by adenylosuccinate lyase: purB.
3) AMP <=> ADP. ATP + AMP <=> 2 ADP (R00127, EC 2.7.4.3). Catalysed by adenylate kinase: ABZO31_19815.
4) ADP <=> ATP. ATP + NDP <=> ADP + Nucleoside triphosphate (R00331, EC 2.7.4.6). Catalysed by nucleoside-diphosphate kinase: ndk.

## Reaction sequence 6
1) ADP => dADP. dADP + Thioredoxin disulfide + H2O <=> Thioredoxin + ADP (R02017, EC 1.17.4.1). Catalysed by ribonucleoside-diphosphate reductase alpha chain: ABZO31_22460, ABZO31_25140; ribonucleoside-diphosphate reductase beta chain: ABZO31_22455.
2) dADP <=> dATP. ATP + dADP <=> ADP + dATP (R01137, EC 2.7.4.6). Catalysed by nucleoside-diphosphate kinase: ndk.
3) New starting compound: GDP => dGDP. dGDP + Thioredoxin disulfide + H2O <=> GDP + Thioredoxin (R02019, EC 1.17.4.1). Catalysed by ribonucleoside-diphosphate reductase alpha chain: ABZO31_22460, ABZO31_25140; ribonucleoside-diphosphate reductase beta chain: ABZO31_22455.
4) dGDP <=> dGTP. ATP + dGDP <=> ADP + dGTP (R01857, EC 2.7.4.6). Catalysed by nucleoside-diphosphate kinase: ndk.
5) New starting compound: CDP => dCDP. dCDP + Thioredoxin disulfide + H2O <=> Thioredoxin + CDP (R02024, EC 1.17.4.1). Catalysed by ribonucleoside-diphosphate reductase alpha chain: ABZO31_22460, ABZO31_25140; ribonucleoside-diphosphate reductase beta chain: ABZO31_22455.
6) dCDP => dCTP. ATP + dCDP <=> ADP + dCTP (R02326, EC 2.7.4.6). Catalysed by nucleoside-diphosphate kinase: ndk.
7) New starting compound: UDP => dUDP. dUDP + Thioredoxin disulfide + H2O <=> Thioredoxin + UDP (R02018, EC 1.17.4.1). Catalysed by ribonucleoside-diphosphate reductase alpha chain: ABZO31_22460, ABZO31_25140; ribonucleoside-diphosphate reductase beta chain: ABZO31_22455.
8) dUDP => dUTP. ATP + dUDP <=> ADP + dUTP (R02331, EC 2.7.4.6). Catalysed by nucleoside-diphosphate kinase: ndk.

## Reaction sequence 7 (genes listed for only part of it)
1) GMP => Guanosine. GMP + H2O <=> Guanosine + Orthophosphate (R01227, EC 3.1.3.5). Catalysed by 5'-nucleotidase: ABZO31_15420; 5'-nucleotidase: ABZO31_12000.
2) Guanosine <=> Guanine. Guanosine + Orthophosphate <=> Guanine + alpha-D-Ribose 1-phosphate (R02147, EC 2.4.2.1). Catalysed by purine-nucleoside phosphorylase: ABZO31_20830; purine-nucleoside/S-methyl-5'-thioadenosine phosphorylase / adenosine deaminase: pgeF.
3) Guanine => Xanthine. Reaction R01676. No gene is listed for this step.
4) Xanthine => Urate. Reaction R02103 (ABZO31_31200, xdhB), as in step 1 of reaction sequence 2.

## Further reactions
  D-Ribose 5-phosphate => 5-Phospho-alpha-D-ribose 1-diphosphate. ATP + D-Ribose 5-phosphate <=> AMP + 5-Phospho-alpha-D-ribose 1-diphosphate (R01049, EC 2.7.6.1). Catalysed by ribose-phosphate pyrophosphokinase: ABZO31_13305.
  1-(5'-Phosphoribosyl)-5-amino-4-imidazolecarboxamide <=> 5-Amino-4-imidazolecarboxyamide. 1-(5'-Phosphoribosyl)-5-amino-4-imidazolecarboxamide + Diphosphate <=> 5-Amino-4-imidazolecarboxyamide + 5-Phospho-alpha-D-ribose 1-diphosphate (R04378, EC 2.4.2.7). Catalysed by adenine phosphoribosyltransferase: ABZO31_05055, ABZO31_11715.
  Adenine => Hypoxanthine. Adenine + H2O <=> Hypoxanthine + Ammonia (R01244, EC 3.5.4.2). Catalysed by adenine deaminase: ABZO31_10420.
  Hypoxanthine => IMP. IMP + Diphosphate <=> Hypoxanthine + 5-Phospho-alpha-D-ribose 1-diphosphate (R01132, EC 2.4.2.8). Catalysed by hypoxanthine phosphoribosyltransferase: hpt (ABZO31_18475).
  Adenine <=> Deoxyadenosine. Deoxyadenosine + Orthophosphate <=> Adenine + 2-Deoxy-D-ribose 1-phosphate (R02557, EC 2.4.2.1). Catalysed by purine-nucleoside phosphorylase: ABZO31_20830.
  dAMP <=> dADP. ATP + dAMP <=> ADP + dADP (R01547, EC 2.7.4.3). Catalysed by adenylate kinase: ABZO31_19815.
  dAMP <=> Deoxyadenosine. dAMP + H2O <=> Deoxyadenosine + Orthophosphate (R02088, EC 3.1.3.5). Catalysed by 5'-nucleotidase: ABZO31_15420; 5'-nucleotidase: ABZO31_12000.
  Deoxyadenosine => Deoxyinosine. Deoxyadenosine + H2O <=> Deoxyinosine + Ammonia (R02556, EC 3.5.4.4). Catalysed by adenosine deaminase: ABZO31_19615, ABZO31_20725, ABZO31_27385, ABZO31_30985.
  Deoxyinosine <=> Hypoxanthine. Deoxyinosine + Orthophosphate <=> Hypoxanthine + 2-Deoxy-D-ribose 1-phosphate (R02748, EC 2.4.2.1). Catalysed by purine-nucleoside phosphorylase: ABZO31_20830.
  AMP <=> Adenine. AMP + Diphosphate <=> Adenine + 5-Phospho-alpha-D-ribose 1-diphosphate (R00190, EC 2.4.2.7). Catalysed by adenine phosphoribosyltransferase: ABZO31_05055, ABZO31_11715.
  Adenosine <=> AMP. ATP + Adenosine <=> ADP + AMP (R00185, EC 2.7.1.20). Catalysed by adenosine kinase: ABZO31_08535, ABZO31_28445.
  Adenosine <=> Adenine. Adenosine + Orthophosphate <=> Adenine + alpha-D-Ribose 1-phosphate (R01561, EC 2.4.2.1). Catalysed by purine-nucleoside phosphorylase: ABZO31_20830; purine-nucleoside/S-methyl-5'-thioadenosine phosphorylase / adenosine deaminase: pgeF.
  Xanthine => Xanthosine 5'-phosphate. Xanthosine 5'-phosphate + Diphosphate <=> Xanthine + 5-Phospho-alpha-D-ribose 1-diphosphate (R02142, EC 2.4.2.8). Catalysed by hypoxanthine phosphoribosyltransferase: hpt.
  Xanthosine 5'-phosphate => Xanthosine. Xanthosine 5'-phosphate + H2O <=> Xanthosine + Orthophosphate (R02719, EC 3.1.3.5). Catalysed by 5'-nucleotidase: ABZO31_15420; 5'-nucleotidase: ABZO31_12000.
  Xanthosine <=> Xanthine. Xanthosine + Orthophosphate <=> Xanthine + alpha-D-Ribose 1-phosphate (R02297, EC 2.4.2.1). Catalysed by purine-nucleoside phosphorylase: ABZO31_20830.
  Urea => HCO3- + Ammonia. Urea + 2 H2O <=> HCO3- + 2 Ammonia (R13420, EC 3.5.1.5). Catalysed by urease subunit alpha: ABZO31_03785, ABZO31_23925, ABZO31_31705; urease subunit beta: ABZO31_03790; urease subunit gamma: ABZO31_03795; urease subunit gamma/beta: ureA (ABZO31_23920), ureA (ABZO31_31700).
  ADP => P1,P4-Bis(5'-adenosyl)tetraphosphate. ADP + ATP <=> Orthophosphate + P1,P4-Bis(5'-adenosyl)tetraphosphate (R00126, EC 2.7.7.53). Catalysed by ATP adenylyltransferase: ABZO31_05135.
  ATP => 3',5'-Cyclic AMP. ATP <=> 3',5'-Cyclic AMP + Diphosphate (R00089, EC 4.6.1.1). Catalysed by adenylate cyclase: ABZO31_20910.
  3',5'-Cyclic AMP => AMP. 3',5'-Cyclic AMP + H2O <=> AMP (R00191, EC 3.1.4.53). Catalysed by 3',5'-cyclic-AMP phosphodiesterase: ABZO31_32465.
  GMP => IMP. IMP + Ammonia + NADP+ <=> GMP + NADPH + H+ (R01134, EC 1.7.1.7). Catalysed by GMP reductase: ABZO31_04830.
  Guanine => GMP. GMP + Diphosphate <=> Guanine + 5-Phospho-alpha-D-ribose 1-diphosphate (R01229, EC 2.4.2.8). Catalysed by hypoxanthine phosphoribosyltransferase: hpt.
  dGTP => dGMP. dGTP + H2O <=> dGMP + Diphosphate (R01855, EC 3.6.1.-). Catalysed by XTP/dITP diphosphohydrolase: rdgB (ABZO31_12160).
  dGMP <=> Deoxyguanosine. dGMP + H2O <=> Deoxyguanosine + Orthophosphate (R01968, EC 3.1.3.5). Catalysed by 5'-nucleotidase: ABZO31_15420; 5'-nucleotidase: ABZO31_12000.
  dGMP <=> dGDP. ATP + dGMP <=> ADP + dGDP (R02090, EC 2.7.4.8). Catalysed by guanylate kinase: gmk.
  N6-Succino-2-amino-2'-deoxyadenylate => dZMP. N6-Succino-2-amino-2'-deoxyadenylate <=> dZMP + Fumarate (R12851, EC 4.3.2.2). Catalysed by adenylosuccinate lyase: purB.
  dZMP => dZDP. dZMP + ATP <=> dZDP + ADP (R12852, EC 2.7.4.8). Catalysed by guanylate kinase: gmk.
  dZDP => dZTP. dZDP + ATP <=> dZTP + ADP (R12853, EC 2.7.4.6). Catalysed by nucleoside-diphosphate kinase: ndk.
  Deoxyguanosine <=> Guanine. Deoxyguanosine + Orthophosphate <=> Guanine + 2-Deoxy-D-ribose 1-phosphate (R01969, EC 2.4.2.1). Catalysed by purine-nucleoside phosphorylase: ABZO31_20830.
  dGTP => Deoxyguanosine. dGTP + H2O <=> Deoxyguanosine + Triphosphate (R01856, EC 3.1.5.1). Catalysed by dGTPase: ABZO31_10090.
  GTP => Guanosine 3'-diphosphate 5'-triphosphate. ATP + GTP <=> AMP + Guanosine 3'-diphosphate 5'-triphosphate (R00429, EC 2.7.6.5). Catalysed by GTP diphosphokinase / guanosine-3',5'-bis(diphosphate) 3'-diphosphatase: ABZO31_05050, ABZO31_25080.
  Guanosine 3'-diphosphate 5'-triphosphate <=> Guanosine 3',5'-bis(diphosphate). Guanosine 3'-diphosphate 5'-triphosphate + H2O <=> Guanosine 3',5'-bis(diphosphate) + Orthophosphate (R03409, EC 3.6.1.11, 3.6.1.40). Catalysed by exopolyphosphatase / guanosine-5'-triphosphate,3'-diphosphate pyrophosphatase: ABZO31_13075, ABZO31_18720.
  Guanosine 3',5'-bis(diphosphate) <=> GDP. Guanosine 3',5'-bis(diphosphate) + H2O <=> GDP + Diphosphate (R00336, EC 3.1.7.2). Catalysed by GTP diphosphokinase / guanosine-3',5'-bis(diphosphate) 3'-diphosphatase: ABZO31_05050, ABZO31_25080.
  GTP => 3',5'-Cyclic GMP. GTP <=> 3',5'-Cyclic GMP + Diphosphate (R00434, EC 4.6.1.1). Catalysed by adenylate cyclase: ABZO31_20910.
  IDP <=> ITP. ATP + IDP <=> ADP + ITP (R00722, EC 2.7.4.6). Catalysed by nucleoside-diphosphate kinase: ndk.
  ITP => IMP. ITP + H2O <=> IMP + Diphosphate (R00720, EC 3.6.1.66). Catalysed by XTP/dITP diphosphohydrolase: rdgB.
  XTP => Xanthosine 5'-phosphate. XTP + H2O <=> Xanthosine 5'-phosphate + Diphosphate (R02720, EC 3.6.1.66). Catalysed by XTP/dITP diphosphohydrolase: rdgB.
  dIDP <=> dITP. ATP + dIDP <=> ADP + dITP (R03530, EC 2.7.4.6). Catalysed by nucleoside-diphosphate kinase: ndk.
  dITP => 2'-Deoxyinosine 5'-phosphate. dITP + H2O <=> 2'-Deoxyinosine 5'-phosphate + Diphosphate (R03531, EC 3.6.1.66). Catalysed by XTP/dITP diphosphohydrolase: rdgB.
  2',3'-Cyclic AMP => 3'-AMP. 2',3'-Cyclic AMP + H2O <=> 3'-AMP (R03537, EC 3.1.4.16). Catalysed by 2',3'-cyclic-nucleotide 2'-phosphodiesterase / 3'-nucleotidase: ABZO31_07605.
  3'-AMP => Adenosine. 3'-AMP + H2O <=> Adenosine + Orthophosphate (R01562, EC 3.1.3.6). Catalysed by 2',3'-cyclic-nucleotide 2'-phosphodiesterase / 3'-nucleotidase: ABZO31_07605.
  2',3'-Cyclic GMP => Guanosine 3'-phosphate. 2',3'-Cyclic GMP + H2O <=> Guanosine 3'-phosphate (R05135, EC 3.1.4.16). Catalysed by 2',3'-cyclic-nucleotide 2'-phosphodiesterase / 3'-nucleotidase: ABZO31_07605.
  Guanosine 3'-phosphate => Guanosine. Guanosine 3'-phosphate + H2O <=> Guanosine + Orthophosphate (R02148, EC 3.1.3.6). Catalysed by 2',3'-cyclic-nucleotide 2'-phosphodiesterase / 3'-nucleotidase: ABZO31_07605.
  Sulfate => Adenylyl sulfate. ATP + Sulfate <=> Diphosphate + Adenylyl sulfate (R00529, EC 2.7.7.4). Catalysed by sulfate adenylyltransferase subunit 1: ABZO31_09945, ABZO31_26265; sulfate adenylyltransferase subunit 2: cysD (ABZO31_09950), cysD (ABZO31_26270).
  Adenylyl sulfate => 3'-Phosphoadenylyl sulfate. ATP + Adenylyl sulfate <=> ADP + 3'-Phosphoadenylyl sulfate (R00509, EC 2.7.1.25). Catalysed by adenylylsulfate kinase: cysC (ABZO31_09955), cysC (ABZO31_26275).
  Adenylyl sulfate => P1,P4-Bis(5'-adenosyl)tetraphosphate. Adenylyl sulfate + ATP <=> Sulfate + P1,P4-Bis(5'-adenosyl)tetraphosphate (R01618, EC 2.7.7.53). Catalysed by ATP adenylyltransferase: ABZO31_05135.

Name of this pathway: Purine metabolism - Streptomyces solicamelliae
KEGG pathway ssoc00230
Class: Metabolism > Nucleotide metabolism

## Modules complete in this genome
  De novo purine biosynthesis, PRPP + glutamine => IMP (M00048)
  Adenine ribonucleotide biosynthesis, IMP => ADP,ATP (M00049)
  Guanine ribonucleotide biosynthesis, IMP => GDP,GTP (M00050)
  Deoxyribonucleotide biosynthesis, ADP/GDP/CDP/UDP => dATP/dGTP/dCTP/dUTP (M00053)
  PRPP biosynthesis, ribose-5P => PRPP (M00005)
  Purine degradation, xanthine => urea (M00546)
  Adenine ribonucleotide degradation, AMP => Urate (M00958)
